Phytohormone action > abscisic acid > biosynthesis > xanthoxin oxidase molybdopterin sulfurase (ABA3)
Vanilla planifolia, MapMan bin assignment (PLAZA 5.0)

Identifier: 11.1.1.6
Parent bin: Phytohormone action > abscisic acid > biosynthesis

Genes assigned to this bin (1):
- HPP92_026356
